DTDP-L-rhamnose biosynthesis in Robiginitalea myxolifaciens

Class: Carbohydrate biosynthesis. Proteins placed by automatic annotation (unreviewed entries).

Member: dTDP-4-dehydrorhamnose 3,5-epimerase (EC 5.1.3.13). Genes: SAMN04490243_1137 (A0A1I6G2N7)
  dTDP-4-dehydro-6-deoxy-alpha-D-glucose = dTDP-4-dehydro-beta-L-rhamnose [RHEA:16969]
Member: dTDP-4-dehydrorhamnose reductase (EC 1.1.1.133). Genes: SAMN04490243_1136 (A0A1I6G2T2), SAMN04490243_2189 (A0A1I6H3H0)
  dTDP-beta-L-rhamnose + NADP(+) = dTDP-4-dehydro-beta-L-rhamnose + NADPH + H(+) [RHEA:21796]
